L-histidine biosynthesis in Corynebacterium aurimucosum ATCC 700975

Class: Amino-acid biosynthesis. Proteins placed by automatic annotation (unreviewed entries).

Sub-pathway: L-histidine from 5-phospho-alpha-D-ribose 1-diphosphate
Step 3 of 9: phosphoribosyl-AMP cyclohydrolase (EC 3.5.4.19); phosphoribosyl-ATP diphosphatase (EC 3.6.1.31). Genes: hisI (cauri_1616, C3PHA5)
  1-(5-phospho-beta-D-ribosyl)-5'-AMP + H2O = 1-(5-phospho-beta-D-ribosyl)-5-[(5-phospho-beta-D-ribosylamino)methylideneamino]imidazole-4-carboxamide [RHEA:20049]
  1-(5-phospho-beta-D-ribosyl)-ATP + H2O = 1-(5-phospho-beta-D-ribosyl)-5'-AMP + diphosphate + H(+) [RHEA:22828]
Step 4 of 9: 1-(5-phosphoribosyl)-5-[(5-phosphoribosylamino)methylideneamino]imidazole-4-carboxamide isomerase (EC 5.3.1.16). Genes: hisA (cauri_1619, C3PHA8)
  1-(5-phospho-beta-D-ribosyl)-5-[(5-phospho-beta-D-ribosylamino)methylideneamino]imidazole-4-carboxamide = 5-[(5-phospho-1-deoxy-D-ribulos-1-ylimino)methylamino]-1-(5-phospho-beta-D-ribosyl)imidazole-4-carboxamide [RHEA:15469]
Step 5 of 9: imidazole glycerol-phosphate synthase (EC 4.3.2.10); glutaminase (EC 3.5.1.2). Genes: hisH (cauri_1620, C3PHA9)
  5-[(5-phospho-1-deoxy-D-ribulos-1-ylimino)methylamino]-1-(5-phospho-beta-D-ribosyl)imidazole-4-carboxamide + L-glutamine = D-erythro-1-(imidazol-4-yl)glycerol 3-phosphate + 5-amino-1-(5-phospho-beta-D-ribosyl)imidazole-4-carboxamide + L-glutamate + H(+) [RHEA:24793]
  L-glutamine + H2O = L-glutamate + NH4(+) [RHEA:15889]
Step 6 of 9: imidazoleglycerol-phosphate dehydratase (EC 4.2.1.19). Genes: hisB (cauri_1623, C3PHB2)
  D-erythro-1-(imidazol-4-yl)glycerol 3-phosphate = 3-(imidazol-4-yl)-2-oxopropyl phosphate + H2O [RHEA:11040]
Step 7 of 9: histidinol-phosphate transaminase (EC 2.6.1.9). Genes: hisC (cauri_1624, C3PHB3)
  L-histidinol phosphate + 2-oxoglutarate = 3-(imidazol-4-yl)-2-oxopropyl phosphate + L-glutamate [RHEA:23744]
Step 8 of 9: histidinol-phosphatase (EC 3.1.3.15); inositol-phosphate phosphatase (EC 3.1.3.25). Genes: hisN (cauri_0729, C3PES2)
  L-histidinol phosphate + H2O = L-histidinol + phosphate [RHEA:14465]
  a myo-inositol phosphate + H2O = myo-inositol + phosphate [RHEA:24056]
Step 9 of 9: histidinol dehydrogenase (EC 1.1.1.23). Genes: hisD (cauri_1625, C3PHB4)
  L-histidinol + 2 NAD(+) + H2O = L-histidine + 2 NADH + 3 H(+) [RHEA:20641]
